AMP biosynthesis via salvage pathway in Monosiga brevicollis

Class: Purine metabolism. Proteins placed by automatic annotation (unreviewed entries).

Sub-pathway: AMP from adenine
Step 1 of 1: adenine phosphoribosyltransferase (EC 2.4.2.7). Genes: MONBRDRAFT_38051 (A9V5E6)
  AMP + diphosphate = 5-phospho-alpha-D-ribose 1-diphosphate + adenine [RHEA:16609]

Sub-pathway: AMP from adenosine
Step 1 of 1: adenosine kinase (EC 2.7.1.20). Genes: MONBRDRAFT_39088 (A9VC48)
  adenosine + ATP = AMP + ADP + H(+) [RHEA:20824]
